A KEGG organism pathway
Organism: Rhodococcus gordoniae (Prokaryotes > Bacteria > Actinomycetota > Rhodococcus)
Genes are placed on KEGG's reference pathway by orthology. The organism may not use every step.

[Genes]
- rnc (NMQ04_08290): ribonuclease III [K03685; EC 3.1.26.3]
- orn (NMQ04_07725): oligoribonuclease [K13288; EC 3.1.-.-]

The pathway described above: Ribosome biogenesis in eukaryotes - Rhodococcus gordoniae
KEGG pathway rgor03008
Class: Genetic Information Processing > Translation
